# Glutathione metabolism - Stanieria sp. NIES-3757
KEGG pathway stan00480
Organism: Stanieria sp. NIES-3757 (Prokaryotes > Bacteria > Cyanobacteriota > Stanieria)
The steps and any description are KEGG's general ones. This genome's genes are matched to them by orthology.
Class: Metabolism > Metabolism of other amino acids

Glutathione biosynthesis, glutamate => glutathione (module M00118, partly present):
1) L-Glutamate => gamma-L-Glutamyl-L-cysteine. ATP + L-Glutamate + L-Cysteine <=> ADP + Orthophosphate + gamma-L-Glutamyl-L-cysteine (R00894, EC 6.3.2.2). Catalysed by glutamate---cysteine ligase / carboxylate-amine ligase: STA3757_34450.
2) gamma-L-Glutamyl-L-cysteine => Glutathione. ATP + gamma-L-Glutamyl-L-cysteine + Glycine <=> ADP + Orthophosphate + Glutathione (R00497, EC 6.3.2.3). Catalysed by glutathione synthase: STA3757_12200.

Further reactions:
5-Oxoproline => L-Glutamate. ATP + 5-Oxoproline + 2 H2O <=> ADP + Orthophosphate + L-Glutamate (R00251, EC 3.5.2.9). Catalysed by 5-oxoprolinase (ATP-hydrolysing): STA3757_03710.
NADPH + Glutathione disulfide => NADP+ + Glutathione. 2 Glutathione + NADP+ <=> Glutathione disulfide + NADPH + H+ (R00115, EC 1.8.1.7). Catalysed by glutathione reductase (NADPH): gor (STA3757_23690).
Glutathione => Cys-Gly + L-Glutamate. Glutathione + H2O <=> Cys-Gly + L-Glutamate (R00494, EC 3.4.19.13). Catalysed by gamma-glutamyltranspeptidase / glutathione hydrolase: STA3757_00970, STA3757_01450, STA3757_06970.
Cys-Gly => Glycine + L-Cysteine. Cys-Gly + H2O <=> L-Cysteine + Glycine (R00899, EC 3.4.11.1, 3.4.11.2). Catalysed by leucyl aminopeptidase: STA3757_13880; aminopeptidase N: STA3757_10000.
Glutathione + L-Amino acid => (5-L-Glutamyl)-L-amino acid + Cys-Gly. Glutathione + L-Amino acid <=> Cys-Gly + (5-L-Glutamyl)-L-amino acid (R01262, EC 2.3.2.2). Catalysed by gamma-glutamyltranspeptidase / glutathione hydrolase: STA3757_00970, STA3757_01450, STA3757_06970.
RX + Glutathione => R-S-Glutathione. RX + Glutathione <=> Halide + R-S-Glutathione (R03522, EC 2.5.1.18). Catalysed by glutathione S-transferase: gst2 (STA3757_02420), STA3757_11780, STA3757_45650, STA3757_49010.
R-S-Glutathione => R-S-Cysteinylglycine + L-Glutamate. R-S-Glutathione + H2O <=> R-S-Cysteinylglycine + L-Glutamate (R03916, EC 2.3.2.2). Catalysed by gamma-glutamyltranspeptidase / glutathione hydrolase: STA3757_00970, STA3757_01450, STA3757_06970.
R-S-Cysteinylglycine => S-Substituted L-cysteine + Glycine. R-S-Cysteinylglycine + H2O <=> S-Substituted L-cysteine + Glycine (R04951, EC 3.4.11.1, 3.4.11.2). Catalysed by leucyl aminopeptidase: STA3757_13880; aminopeptidase N: STA3757_10000.
Glutathione <=> Cys-Gly + 5-Oxoproline (R11861, EC 4.3.2.7). Catalysed by glutathione-specific gamma-glutamylcyclotransferase: STA3757_19410.
NADP+ => NADPH. Isocitrate + NADP+ <=> 2-Oxoglutarate + CO2 + NADPH + H+ (R00267, EC 1.1.1.42). Catalysed by isocitrate dehydrogenase: STA3757_32060.
NADP+ => NADPH. 6-Phospho-D-gluconate + NADP+ <=> D-Ribulose 5-phosphate + CO2 + NADPH + H+ (R01528, EC 1.1.1.44). Catalysed by 6-phosphogluconate dehydrogenase: gnd (STA3757_19860).
NADP+ => NADPH. beta-D-Glucose 6-phosphate + NADP+ <=> D-Glucono-1,5-lactone 6-phosphate + NADPH + H+ (R02736, EC 1.1.1.363, 1.1.1.49). Catalysed by glucose-6-phosphate 1-dehydrogenase: STA3757_26380.
Putrescine => Spermidine. S-Adenosylmethioninamine + Putrescine <=> 5'-Methylthioadenosine + Spermidine (R01920, EC 2.5.1.16). Catalysed by spermidine synthase: speE_2 (STA3757_48130).
Cadaverine => Aminopropylcadaverine. S-Adenosylmethioninamine + Cadaverine <=> 5'-Methylthioadenosine + Aminopropylcadaverine (R08359, EC 2.5.1.16). Catalysed by spermidine synthase: speE_2.

Other genes on the map:
speE_1 (STA3757_14160): spermidine synthase
